L-homocysteine biosynthesis in Rattus norvegicus

Class: Amino-acid biosynthesis. Proteins placed by automatic annotation (unreviewed entries).

Sub-pathway: L-homocysteine from S-adenosyl-L-homocysteine
Step 1 of 1: adenosylhomocysteinase (EC 3.13.2.1). Genes: Ahcy (Q6P743)
  S-adenosyl-L-homocysteine + H2O = L-homocysteine + adenosine [RHEA:21708]
